Organism: Actinopolyspora mzabensis. Proteins placed by automatic annotation (unreviewed entries).

Other members. Genes: SAMN04487820_107184 (A0A1G9BJR0)

Pathway: acetoin degradation (ketone degradation) in Actinopolyspora mzabensis.
